EMBL GEMs Bacillus ndiopicus: Aromatic Compound degradation
Organism: Bacillus ndiopicus
3 reactions and 2 genes.
The model file names no subsystems; reactions are grouped by the subsystem or pathway that their identifiers have in BiGG, VMH, KEGG or MetaCyc, so a group may be only a fragment of its pathway.

1. Benzyl alcohol dehydrogenase (BZALDH), EC 1.1.1.90
   NAD+ + Benzyl alcohol <=> H+ + NADH + Benzaldehyde  (cytosol)
   Genes: WP_042470814.1

2. Benzaldehyde dehydrogenase (BZDH), EC 1.2.1.29
   H2O + NAD+ + Benzaldehyde => 2 H+ + NADH + Benzoate  (cytosol)
   Genes: WP_042477769.1

3. VNDH 2 (VNDH_2), EC 1.2.1.64
   H2O + NAD+ + 4-Hydroxybenzaldehyde => 4-Hydroxybenzoate + 2 H+ + NADH  (cytosol)
   Genes: WP_042477769.1

Genes: WP_042470814.1, WP_042477769.1